# Glycerophospholipid metabolism - Rickettsia felis
KEGG pathway rfe00564
Organism: Rickettsia felis (Prokaryotes > Bacteria > Alphaproteobacteria > Rickettsia)
Genes are placed on KEGG's reference pathway by orthology. The organism may not use every step.
Class: Metabolism > Lipid metabolism

[Phosphatidylethanolamine (PE) biosynthesis, PA => PS => PE (module M00093, complete in this genome)]
Step 1: Phosphatidate => CDP-diacylglycerol. CTP + Phosphatidate <=> Diphosphate + CDP-diacylglycerol (R01799, EC 2.7.7.41). Catalysed by phosphatidate cytidylyltransferase: cdsA (RF_0655).
Step 2: CDP-diacylglycerol => Phosphatidylserine. CDP-diacylglycerol + L-Serine <=> CMP + Phosphatidylserine (R01800, EC 2.7.8.8). Catalysed by CDP-diacylglycerol---serine O-phosphatidyltransferase: pssA (RF_1045).
Step 3: Phosphatidylserine => Phosphatidylethanolamine. Phosphatidylserine <=> Phosphatidylethanolamine + CO2 (R02055, EC 4.1.1.65). Catalysed by phosphatidylserine decarboxylase: psd (RF_1046).

[Further reactions]
- Phosphatidylcholine => Phosphatidate. Phosphatidylcholine + H2O <=> Phosphatidate + Choline (R01310, EC 3.1.4.4). Catalysed by phospholipase D: RF_1297.
- sn-Glycerol 3-phosphate <=> Glycerone phosphate. sn-Glycerol 3-phosphate + NAD+ <=> Glycerone phosphate + NADH + H+ (R00842, EC 1.1.1.94). Catalysed by glycerol-3-phosphate dehydrogenase (NAD(P)+): gpsA (RF_0677).
- 1-Acyl-sn-glycerol 3-phosphate => Phosphatidate. Phosphatidate + CoA <=> 1-Acyl-sn-glycerol 3-phosphate + Acyl-CoA (R02241, EC 2.3.1.51). Catalysed by 1-acyl-sn-glycerol-3-phosphate acyltransferase: plsC (RF_0825).
- sn-Glycerol 3-phosphate <=> Glycerone phosphate. sn-Glycerol 3-phosphate + NADP+ <=> Glycerone phosphate + NADPH + H+ (R00844, EC 1.1.1.94). Catalysed by glycerol-3-phosphate dehydrogenase (NAD(P)+): gpsA.
- Phosphatidylethanolamine => Phosphatidate. Phosphatidylethanolamine + H2O <=> Ethanolamine + Phosphatidate (R02051, EC 3.1.4.4). Catalysed by phospholipase D: RF_1297.
- 2-Acyl-sn-glycero-3-phosphoethanolamine => Phosphatidylethanolamine. Acyl-[acyl-carrier protein] + 2-Acyl-sn-glycero-3-phosphoethanolamine <=> Acyl-carrier protein + Phosphatidylethanolamine (R04864, EC 2.3.1.40). Catalysed by acyl-[acyl-carrier-protein]-phospholipid O-acyltransferase / long-chain-fatty-acid--[acyl-carrier-protein] ligase: aas (RF_0417).
- CDP-diacylglycerol => Phosphatidylglycerophosphate. CDP-diacylglycerol + sn-Glycerol 3-phosphate <=> CMP + Phosphatidylglycerophosphate (R01801, EC 2.7.8.5). Catalysed by CDP-diacylglycerol---glycerol-3-phosphate 3-phosphatidyltransferase: pgsA (RF_0130).
- Phosphatidylglycerophosphate => Phosphatidylglycerol. Phosphatidylglycerophosphate + H2O <=> Phosphatidylglycerol + Orthophosphate (R02029, EC 3.1.3.27). Catalysed by phosphatidylglycerophosphatase A: pgpA (RF_1197).

[Modules complete in this genome]
- Phosphatidylethanolamine (PE) biosynthesis, PA => PS => PE (M00093)
